Organism: Davidia involucrata
Source: MapMan bin assignment (PLAZA 5.0)

Genes assigned to this bin (1):
- Dinv18447

MapMan bin: Amino acid metabolism > degradation > threonine > threonine aldolase
Identifier: 4.2.5.1
Parent bin: Amino acid metabolism > degradation > threonine
